Adipocytokine signaling pathway - Apteryx mantelli mantelli (North Island brown kiwi)
KEGG pathway aam04920
Organism: Apteryx mantelli mantelli (North Island brown kiwi) (Eukaryotes > Animals > Birds > Palaeognathae)
Projected from a reference pathway through KEGG orthologs, so not all of it need apply to this organism.
Class: Organismal Systems > Endocrine system

## Interactions and regulation (reference wiring, genes placed by orthology)
  TNFRSF1A activates TRADD.
  TRADD activates TRAF2.
  TRAF2 indirectly activates MTOR, MAPK9/MAPK10/MAPK8 and CHUK/IKBKB.
  MTOR inhibits IRS1 group (IRS1, IRS2, 106482668 [IRS2], 106482669 [IRS2]).
  CHUK/IKBKB phosphorylates NFKBIA/NFKBIE.
  CHUK/IKBKB inhibits IRS1 group by phosphorylation.
  MAPK9/MAPK10/MAPK8 inhibits IRS1 group by phosphorylation.
  TNFRSF1B activates TRAF2.
  NFKB1 dissociates from NFKBIA/NFKBIE.
  NFKB1 induces expression of SOCS3.
  SOCS3 inhibits IRS1 group, LEPR and JAK2.
  LEPR activates JAK2.
  LEPR indirectly activates PPARA and STK11.
  JAK2 activates STAT3 and PTPN11/106495554 [PTPN11] by phosphorylation.
  STAT3 induces expression of SOCS3, POMC and CPT1A.
  STAT3 represses expression of PPARGC1A, AGRP and NPY.
  CPT1A is linked to ACSL5 group (ACSL5, ACSL3, ACSL6, ACSL4, ACSL1, ACSBG1, ACSBG2) via Acyl-CoA.
  ACSL5 group is linked to Fatty acid (relation type not given).
  PPARA induces expression of CPT1A.
  PPARA is linked to Long-chain fatty acid (relation type not given).
  STK11 activates PRKAA1 group (PRKAA1, PRKAA2, PRKAB2, PRKAB1, PRKAG1, PRKAG3, PRKAG2, 106499832 [PRKAA], 106499071 [PRKAG]) by phosphorylation.
  PRKAA1 group indirectly activates 106484476 [SLC2A1].
  PRKAA1 group indirectly inhibits PCK1/106484949 [pckA] and G6PC3/G6PC/G6PC2.
  PRKAA1 group inhibits ACACB by phosphorylation.
  ACACB is linked to CPT1A via Malonyl-CoA.
  PRKCQ activates CHUK/IKBKB and MAPK9/MAPK10/MAPK8.
  PRKCQ is linked to Diacylglycerol (relation type not given).
  AKT3/AKT2/AKT1 is linked to N-Acylsphingosine (relation type not given).
  CD36 is linked to Fatty acid (relation type not given).
  ADIPOQ activates ADIPOR2/ADIPOR1.
  ADIPOR2/ADIPOR1 indirectly activates PPARA.
  ADIPOR2/ADIPOR1 binds APPL1.
  Calcium cation activates 106497653 [CAMKK2].
  106497653 [CAMKK2] activates PRKAA1 group by phosphorylation.
  RXRA/RXRG is linked to 9-cis-Retinoic acid (relation type not given).

## Genes
  TNFRSF1A (106497278): TNF receptor superfamily member 1A [K03158]
  TRADD (106483176): TNFRSF1A associated via death domain [K03171]
  TNFRSF1B (106482459): TNF receptor superfamily member 1B [K05141]
  TRAF2 (106494252): TNF receptor associated factor 2 [K03173; EC 2.3.2.27]
  MTOR (106482444): mechanistic target of rapamycin [K07203; EC 2.7.11.1]
  MAPK9 (106493457): mitogen-activated protein kinase 9 [K04440; EC 2.7.11.24]
  MAPK10 (106496655): mitogen-activated protein kinase 10 [K04440; EC 2.7.11.24]
  MAPK8 (106497812): mitogen-activated protein kinase 8 [K04440; EC 2.7.11.24]
  CHUK (106495295): conserved helix-loop-helix ubiquitous kinase [K04467; EC 2.7.11.10]
  IKBKB (106487776): inhibitor of nuclear factor kappa B kinase subunit beta [K07209; EC 2.7.11.10]
  NFKBIA (106483033): NFKB inhibitor alpha [K04734]
  NFKBIE (106485438): NFKB inhibitor epsilon [K05872]
  NFKB1 (106491979): nuclear factor kappa B subunit 1 [K02580]
  SOCS3 (106487124): suppressor of cytokine signaling 3 [K04696]
  IRS1 (106485843): insulin receptor substrate 1 [K16172]
  106482668: insulin receptor substrate 2-B-like [K07187]
  106482669: insulin receptor substrate 2-B-like [K07187]
  IRS2 (106493916): insulin receptor substrate 2 [K07187]
  AKT3 (106485509): AKT serine/threonine kinase 3 [K04456; EC 2.7.11.1]
  AKT2 (106493726): AKT serine/threonine kinase 2 [K04456; EC 2.7.11.1]
  AKT1 (106482997): AKT serine/threonine kinase 1 [K04456; EC 2.7.11.1]
  CD36 (106485640): CD36 molecule [K06259]
  ACSL5 (106483730): acyl-CoA synthetase long-chain family member 5 [K01897; EC 6.2.1.3]
  ACSL3 (106485894): acyl-CoA synthetase long-chain family member 3 [K01897; EC 6.2.1.3]
  ACSL6 (106487255): acyl-CoA synthetase long-chain family member 6 [K01897; EC 6.2.1.3]
  ACSL4 (106482659): acyl-CoA synthetase long-chain family member 4 [K01897; EC 6.2.1.3]
  ACSL1 (106484044): acyl-CoA synthetase long-chain family member 1 [K01897; EC 6.2.1.3]
  ACSBG1 (106496512): acyl-CoA synthetase bubblegum family member 1 [K15013; EC 6.2.1.3]
  ACSBG2 (106491133): acyl-CoA synthetase bubblegum family member 2 [K15013; EC 6.2.1.3]
  PRKCQ (106484941): protein kinase C theta [K18052; EC 2.7.11.13]
  LEPR (106487280): leptin receptor [K05062]
  JAK2 (106496764): Janus kinase 2 [K04447; EC 2.7.10.2]
  STAT3 (106491102): signal transducer and activator of transcription 3 [K04692]
  POMC (106488015): proopiomelanocortin [K05228]
  AGRP (106484520): agouti related neuropeptide [K05231]
  NPY (106483587): neuropeptide Y [K05232]
  PPARGC1A (106498678): PPARG coactivator 1 alpha [K07202]
  PCK1 (106491741): phosphoenolpyruvate carboxykinase 1 [K01596; EC 4.1.1.32]
  106484949: phosphoenolpyruvate carboxykinase [GTP], mitochondrial-like [K01596; EC 4.1.1.32]
  G6PC3 (106485031): glucose-6-phosphatase catalytic subunit 3 [K01084; EC 3.1.3.9]
  G6PC (106491767): glucose-6-phosphatase catalytic subunit [K01084; EC 3.1.3.9]
  G6PC2 (106499300): glucose-6-phosphatase catalytic subunit 2 [K01084; EC 3.1.3.9]
  106495554: tyrosine-protein phosphatase non-receptor type 11-like [K07293; EC 3.1.3.48]
  PTPN11 (106492969): protein tyrosine phosphatase, non-receptor type 11 [K07293; EC 3.1.3.48]
  PPARA (106488672): peroxisome proliferator activated receptor alpha [K07294]
  RXRA (106495473): retinoid X receptor alpha [K08524]
  RXRG (106493847): retinoid X receptor gamma [K08526]
  ADIPOQ (106496166): adiponectin, C1Q and collagen domain containing [K07296]
  ADIPOR2 (106488717): adiponectin receptor 2 [K07297]
  ADIPOR1 (106485646): adiponectin receptor 1 [K07297]
  APPL1 (106495171): adaptor protein, phosphotyrosine interacting with PH domain and leucine zipper 1 [K08733]
  STK11 (106493536): serine/threonine kinase 11 [K07298; EC 2.7.11.1]
  106497653: calcium/calmodulin-dependent protein kinase kinase 2-like [K07359; EC 2.7.11.17]
  PRKAA1 (106499548): protein kinase AMP-activated catalytic subunit alpha 1 [K07198; EC 2.7.11.31]
  106499832: 5'-AMP-activated protein kinase catalytic subunit alpha-2-like [K07198; EC 2.7.11.31]
  PRKAA2 (106498958): protein kinase AMP-activated catalytic subunit alpha 2 [K07198; EC 2.7.11.31]
  PRKAB2 (106499653): protein kinase AMP-activated non-catalytic subunit beta 2 [K07199]
  PRKAB1 (106486336): protein kinase AMP-activated non-catalytic subunit beta 1 [K07199]
  PRKAG1 (106497509): protein kinase AMP-activated non-catalytic subunit gamma 1 [K07200]
  106499071: 5'-AMP-activated protein kinase subunit gamma-3-like [K07200]
  PRKAG3 (106499072): protein kinase AMP-activated non-catalytic subunit gamma 3 [K07200]
  PRKAG2 (106490284): protein kinase AMP-activated non-catalytic subunit gamma 2 [K07200]
  ACACB (106487455): acetyl-CoA carboxylase beta [K01946; EC 6.4.1.2, 6.3.4.14, 2.1.3.15]
  CPT1A (106482194): carnitine palmitoyltransferase 1A [K08765; EC 2.3.1.21]
  106484476: solute carrier family 2, facilitated glucose transporter member 1 [K07299]
